Lipid A biosynthesis in Chania multitudinisentens RB-25

Genome GCF_000520015.2 (Gammaproteobacteria); 9 of 9 orthologous groups present.

- LpxA, Acyl-[acyl carrier protein]--UDP-N-acetylglucosamine O-acyltransferase (COG1043; EC 2.3.1.129): Z042_RS09935 (WP_024910164.1, 262 aa)
- LpxC, UDP-3-O-acyl-N-acetylglucosamine deacetylase (COG0774; EC 3.5.1.108): Z042_RS23010 (WP_024910374.1, 305 aa)
- LpxD, UDP-3-O-[3-hydroxymyristoyl] glucosamine N-acyltransferase (COG1044; EC 2.3.1.191): Z042_RS09925 (WP_024910163.1, 343 aa)
- LpxB, Lipid A disaccharide synthetase (COG0763; EC 2.4.1.182): Z042_RS09940 (WP_024910165.1, 382 aa)
- LpxK, Tetraacyldisaccharide-1-P 4'-kinase (Lipid A 4'-kinase) (COG1663; EC 2.7.1.130): Z042_RS18850 (WP_024911921.1, 325 aa)
- KdsA, 3-deoxy-D-manno-octulosonic acid (KDO) 8-phosphate synthase (COG2877; EC 2.5.1.55): Z042_RS14525 (WP_024910961.1, 284 aa)
- KdsB, CMP-2-keto-3-deoxyoctulosonic acid synthetase (COG1212; EC 2.7.7.38): Z042_RS18820 (WP_024911926.1, 249 aa)
- KdtA, 3-deoxy-D-manno-octulosonic-acid transferase (COG1519; EC 2.4.99.12;EC 2.4.99.13): Z042_RS04500 (WP_024913502.1, 425 aa)
- LpxP, Palmitoleoyl-ACP: Kdo2-lipid-IV acyltransferase (COG1560; EC 2.3.1.242): Z042_RS06480 (WP_024913319.1, 306 aa), Z042_RS09485 (WP_024910078.1, 315 aa), Z042_RS14965 (WP_024910878.1, 323 aa), Z042_RS17460 (WP_024913221.1, 307 aa)
